# Fructose and mannose metabolism - Streptomyces parvus
KEGG pathway spaz00051
Organism: Streptomyces parvus (Prokaryotes > Bacteria > Actinomycetota > Streptomyces)
The steps and any description are KEGG's general ones. This genome's genes are matched to them by orthology.
Only part of this genome's gene assignments is listed here.
Class: Metabolism > Carbohydrate metabolism

GDP-Man biosynthesis, Man => GDP-Man (module M01015, partly present):
(1) D-Mannose => D-Mannose 6-phosphate. Reaction R01326.
(2) D-Mannose 6-phosphate <=> D-Mannose 1-phosphate (R01818, EC 5.4.2.8). Catalysed by phosphomannomutase: ABXI76_23375; mannose-1-phosphate guanylyltransferase / phosphomannomutase: ABXI76_31985.
(3) D-Mannose 1-phosphate => GDP-mannose. GTP + D-Mannose 1-phosphate <=> Diphosphate + GDP-mannose (R00885, EC 2.7.7.13). Catalysed by mannose-1-phosphate guanylyltransferase / phosphomannomutase: ABXI76_31985.

Further reactions:
* GDP-mannose => GDP-4-dehydro-6-deoxy-D-mannose. GDP-mannose <=> GDP-4-dehydro-6-deoxy-D-mannose + H2O (R00888, EC 4.2.1.47). Catalysed by GDPmannose 4,6-dehydratase: gmd (ABXI76_07415).
* D-Fructose 1,6-bisphosphate => D-Fructose 6-phosphate. D-Fructose 1,6-bisphosphate + H2O <=> D-Fructose 6-phosphate + Orthophosphate (R00762, EC 3.1.3.11). Catalysed by fructose-1,6-bisphosphatase II: glpX (ABXI76_12340).
* D-Fructose 1,6-bisphosphate <=> D-Glyceraldehyde 3-phosphate. D-Fructose 1,6-bisphosphate <=> Glycerone phosphate + D-Glyceraldehyde 3-phosphate (R01068, EC 4.1.2.13). Catalysed by fructose-bisphosphate aldolase, class II: ABXI76_00680.
* D-Glyceraldehyde 3-phosphate <=> Glycerone phosphate (R01015, EC 5.3.1.1). Catalysed by triosephosphate isomerase (TIM): tpiA (ABXI76_29185).
* D-Fructose 1-phosphate <=> Glycerone phosphate + D-Glyceraldehyde (R02568, EC 4.1.2.13). Catalysed by fructose-bisphosphate aldolase, class II: ABXI76_00680.
* L-Rhamnose <=> L-Rhamnulose (R02437, EC 5.3.1.14). Catalysed by L-rhamnose isomerase / sugar isomerase: rhaI (ABXI76_01730).
* alpha-D-Glucose <=> D-Fructose (R00878, EC 5.3.1.5). Catalysed by xylose isomerase: xylA (ABXI76_03810).
* D-Allose 6-phosphate <=> D-Allulose 6-phosphate (R09030, EC 5.3.1.6). Catalysed by ribose 5-phosphate isomerase B: ABXI76_25690.
